Organism: Nonlabens spongiae. Proteins placed by automatic annotation (unreviewed entries).

Sub-pathway: phenylpyruvate from prephenate
Step 1 of 1: prephenate dehydratase (EC 4.2.1.51). Genes: BST97_12230 (A0A1W6MMF2)
  prephenate + H(+) = 3-phenylpyruvate + CO2 + H2O [RHEA:21648]

Pathway: L-phenylalanine biosynthesis (amino-acid biosynthesis) in Nonlabens spongiae.
